Adenosylcobalamin biosynthesis in Desulfohalobium retbaense DSM 5692

Class: Cofactor biosynthesis. Proteins placed by automatic annotation (unreviewed entries).

Sub-pathway: cob(II)yrinate a,c-diamide from sirohydrochlorin (anaerobic route)
Step 10 of 10: cobyrinate a,c-diamide synthase (glutamine-hydrolyzing) (EC 6.3.5.11). Genes: cbiA (Dret_0247, C8WZS4)
  cob(II)yrinate + 2 L-glutamine + 2 ATP + 2 H2O = cob(II)yrinate a,c diamide + 2 L-glutamate + 2 ADP + 2 phosphate + 2 H(+) [RHEA:26289]
